Organism: Streptomyces carminius. Proteins placed by automatic annotation (unreviewed entries).

Member: N-acetylmuramic acid 6-phosphate etherase (EC 4.2.1.126). Genes: murQ (CUT44_11860, A0A2M8LZL8)
  N-acetyl-D-muramate 6-phosphate + H2O = N-acetyl-D-glucosamine 6-phosphate + (R)-lactate [RHEA:26410]

Pathway: N-acetylmuramate degradation (amino-sugar metabolism) in Streptomyces carminius.
